Organism: Populus trichocarpa
Source: MapMan bin assignment (PLAZA 5.0)

Genes assigned to this bin (1):
- LOC7468894 (uncharacterized LOC7468894)

MapMan bin: DNA damage response > homologous recombination repair (HR) > Smc5-Smc6 complex > NSE1-NSE3-NSE4 subcomplex > component NSE3
Identifier: 14.3.6.2.3
Parent bin: DNA damage response > homologous recombination repair (HR) > Smc5-Smc6 complex > NSE1-NSE3-NSE4 subcomplex
